# Dactylosporangium vinaceum NRRL B-16297

Carbohydrate-active enzymes of this genome, by CAZy family (locus or protein name [GenBank protein]).
Taxonomy ID: 53362
Lineage: cellular organisms; Bacteria; Bacillati; Actinomycetota; Actinomycetes; Micromonosporales; Micromonosporaceae; Dactylosporangium
Glycoside Hydrolases (GH) in 276 proteins; GlycosylTransferases (GT) in 136 proteins; Polysaccharide Lyases (PL) in 14 proteins; Carbohydrate Esterases (CE) in 43 proteins; Auxiliary Activitys (AA) in 6 proteins; Carbohydrate-Binding Modules (CBM) in 247 proteins

GH1 (7): Dvina_19890 [UAC00119.1]; Dvina_45355 [UAB95198.1]; Dvina_10795 [UAB98525.1]; Dvina_09535 [UAB98302.1]; Dvina_34360 [UAB93326.1]; Dvina_27815 [UAB92189.1]; Dvina_20985 [UAC01785.1]
GH2 (5): Dvina_38190 [UAB93983.1]; Dvina_22940 [UAC00654.1]; Dvina_35825 [UAB93580.1]; Dvina_21180 [UAC01792.1]; Dvina_33430 [UAC02035.1]
GH2+CBM42 (1): Dvina_50930 [UAB96172.1]
GH3 (11): Dvina_14780 [UAB99225.1]; Dvina_19920 [UAC00125.1]; Dvina_45475 [UAB95219.1]; Dvina_50550 [UAB96105.1]; Dvina_17705 [UAB99733.1]; Dvina_07690 [UAB97981.1]; Dvina_29695 [UAB92517.1]; Dvina_14850 (fragment) [UAC01674.1]; Dvina_35455 (fragment) [UAC02083.1]; Dvina_41335 [UAC02207.1]; Dvina_38945 (fragment) [UAC02155.1]
GH3+CBM2 (1): Dvina_26745 [UAC01319.1]
GH3+CBM32+CBM32 (1): Dvina_23800 [UAC00808.1]
GH4 (2): Dvina_10475 [UAB98471.1]; Dvina_36005 [UAB93610.1]
GH5 (6): Dvina_08800 (fragment) [UAB98165.1]; Dvina_21285 [UAC00364.1]; Dvina_42295 [UAB94680.1]; Dvina_45420 [UAB95210.1]; Dvina_35850 [UAB93584.1]; Dvina_45445 [UAC02307.1]
GH5+CBM2 (6): Dvina_13075 [UAB98924.1]; Dvina_13110 [UAB98931.1]; Dvina_38960 [UAB94120.1]; Dvina_34205 [UAB93299.1]; Dvina_32510 [UAB93012.1]; Dvina_42715 [UAC02240.1]
GH6 (1): Dvina_47900 [UAB95645.1]
GH6+CBM2 (1): Dvina_25700 [UAC01142.1]
GH9 (1): Dvina_35630 [UAC02087.1]
GH9+CBM3+CBM2 (1): Dvina_04150 [UAB97380.1]
GH10 (3): Dvina_24265 [UAC00894.1]; Dvina_16665 [UAB99555.1]; Dvina_15875 [UAB99417.1]
GH10+CBM13 (2): Dvina_19850 [UAC01766.1]; Dvina_24350 [UAC01853.1]
GH10+CBM13+GH62 (1): Dvina_24545 [UAC01858.1]
GH10+CBM2 (4): Dvina_41100 [UAB94481.1]; Dvina_12575 [UAB98829.1]; Dvina_24245 [UAC00890.1]; Dvina_35480 [UAB93522.1]
GH11+CBM2 (2): Dvina_28480 [UAB92307.1]; Dvina_31620 [UAB92850.1]
GH12+CBM2 (1): Dvina_29385 [UAB92461.1]
GH13 (13): Dvina_39410 [UAB94201.1]; Dvina_04650 [UAB97465.1]; Dvina_47135 [UAB95512.1]; Dvina_47145 [UAB95514.1]; Dvina_09980 [UAB98383.1]; Dvina_38015 [UAB93951.1]; Dvina_36600 [UAB93711.1]; Dvina_28675 [UAB92344.1]; Dvina_27000 [UAB92047.1]; Dvina_36605 (TreS) [UAB93712.1]; Dvina_36260 (TreY) [UAB93652.1]; Dvina_47280 (fragment) [UAC02346.1]; Dvina_26975 [UAC01904.1]
GH13+CBM20+CBM20 (1): Dvina_26970 [UAC01903.1]
GH13+CBM41+CBM41+CBM41+CBM48+GH13 (1): Dvina_52475 (PulA) (fragment) [UAC02434.1]
GH15 (3): Dvina_16095 [UAB99456.1]; Dvina_30565 (fragment) [UAB92670.1]; Dvina_46690 (OtsB) [UAC02335.1]
GH16 (5): Dvina_12550 [UAB98824.1]; Dvina_13725 [UAB99040.1]; Dvina_06665 [UAB97799.1]; Dvina_43680 [UAB94909.1]; Dvina_33505 [UAB93184.1]
GH16+CBM13 (2): Dvina_33760 [UAB93224.1]; Dvina_14365 [UAC01667.1]
GH16+CBM13+CBM13 (1): Dvina_01580 [UAB96945.1]
GH16+CBM32+CBM32 (1): Dvina_24240 [UAC00889.1]
GH18 (2): Dvina_04040 [UAB97360.1]; Dvina_11425 [UAB98638.1]
GH18+CBM16 (1): Dvina_44065 [UAB94979.1]
GH18+CBM5+CBM5 (1): Dvina_32590 [UAB93025.1]
GH20 (2): Dvina_25150 [UAC01050.1]; Dvina_42790 [UAB94768.1]
GH23 (1): Dvina_47010 [UAC02339.1]
GH25 (3): Dvina_19095 [UAB99972.1]; Dvina_09405 [UAB98278.1]; Dvina_33215 [UAB93136.1]
GH26 (6): Dvina_04765 [UAB97484.1]; Dvina_14010 [UAB99086.1]; Dvina_38235 [UAB93992.1]; Dvina_15885 [UAB99419.1]; Dvina_06190 [UAB97710.1]; Dvina_49220 [UAB95871.1]
GH26+CBM13 (2): Dvina_33420 [UAC02033.1]; Dvina_33480 [UAC02038.1]
GH26+CBM2 (1): Dvina_17945 (fragment) [UAC01732.1]
GH27+CBM13 (3): Dvina_24430 [UAC00920.1]; Dvina_24360 [UAC00908.1]; Dvina_24110 [UAC01848.1]
GH27+CBM2 (2): Dvina_19195 [UAB99989.1]; Dvina_37955 [UAC02136.1]
GH27+CBM51+CBM51 (1): Dvina_45550 [UAB95233.1]
GH29+CBM13 (1): Dvina_24445 [UAC00923.1]
GH30+CBM13 (2): Dvina_15265 [UAB99311.1]; Dvina_35290 [UAC02076.1]
GH30+CBM2 (1): Dvina_24065 [UAC00857.1]
GH30+CBM32 (1): Dvina_35285 [UAB93491.1]
GH30+CBM6 (1): Dvina_39645 [UAC02171.1]
GH31 (2): Dvina_32815 (YicI) [UAB93066.1]; Dvina_30560 [UAC01979.1]
GH32+CBM66+CBM66 (1): Dvina_22335 [UAC00549.1]
GH35 (1): Dvina_39150 [UAB94157.1]
GH36 (2): Dvina_14990 [UAB99262.1]; Dvina_23225 [UAC00705.1]
GH39 (1): Dvina_25115 [UAC01044.1]
GH42 (1): Dvina_25125 [UAC01045.1]
GH43 (2): Dvina_26065 [UAC01205.1]; Dvina_30400 [UAB92640.1]
GH43+CBM13 (2): Dvina_24310 [UAC00901.1]; Dvina_32380 [UAB92988.1]
GH43+CBM42 (1): Dvina_39300 [UAC02161.1]
GH43+CBM6+CBM22 (1): Dvina_24390 [UAC01855.1]
GH43+CBM91 (1): Dvina_30080 [UAB92586.1]
GH43+CBMnc+CBM32 (1): Dvina_16415 [UAB99508.1]
GH44 (1): Dvina_31955 [UAB92911.1]
GH46 (1): Dvina_07825 [UAC01538.1]
GH48+CBM2 (1): Dvina_24030 [UAC00851.1]
GH51 (2): Dvina_26045 [UAC01202.1]; Dvina_30340 [UAB92629.1]
GH51+CBM2 (3): Dvina_06840 [UAB97831.1]; Dvina_31980 [UAB92915.1]; Dvina_30100 [UAB92590.1]
GH53 (1): Dvina_35395 [UAC02081.1]
GH54+CBM13 (2): Dvina_14190 [UAB99119.1]; Dvina_24365 [UAC00909.1]
GH54+CBM13+CBM13 (1): Dvina_10010 [UAB98389.1]
GH54+CBM42 (1): Dvina_33565 [UAB93194.1]
GH55 (1): Dvina_45990 [UAB95311.1]
GH59+CBM13 (4): Dvina_16885 [UAB99593.1]; Dvina_24300 [UAC00900.1]; Dvina_40165 [UAB94317.1]; Dvina_24450 [UAC00924.1]
GH63 (1): Dvina_24885 [UAC01001.1]
GH64+CBM13 (1): Dvina_02235 [UAB97052.1]
GH64+CBM13+CBM13 (1): Dvina_31110 [UAC01992.1]
GH65 (1): Dvina_47710 [UAB95614.1]
GH67 (1): Dvina_25130 [UAC01046.1]
GH73 (2): Dvina_46850 (GsmA) [UAB95461.1]; Dvina_29750 (GsmA) [UAB92526.1]
GH74+CBM2 (1): Dvina_35685 [UAB93556.1]
GH75+CBM13 (1): Dvina_14910 (fragment) [UAC01676.1]
GH77 (1): Dvina_36325 (MalQ) [UAB93662.1]
GH78 (1): Dvina_14640 [UAB99200.1]
GH79 (1): Dvina_06180 [UAB97708.1]
GH81 (1): Dvina_21935 [UAC00474.1]
GH87+CBM32 (1): Dvina_28685 [UAB92346.1]
GH87+CBM32+CBM32 (1): Dvina_40115 [UAB94309.1]
GH87+CBM6+CBM32 (1): Dvina_14695 [UAB99210.1]
GH88 (2): Dvina_11380 [UAB98629.1]; Dvina_39250 [UAB94174.1]
GH92 (3): Dvina_41120 [UAB94484.1]; Dvina_24155 [UAC00874.1]; Dvina_21345 [UAC01795.1]
GH92+CBM32+CBM32 (2): Dvina_14620 [UAB99196.1]; Dvina_22750 [UAC00620.1]
GH93 (1): Dvina_16660 [UAB99554.1]
GH94 (1): Dvina_09545 [UAB98303.1]
GH95 (1): Dvina_38920 [UAB94115.1]
GH114 (3): Dvina_03820 [UAB97319.1]; Dvina_00425 [UAB96747.1]; Dvina_41150 [UAC02204.1]
GH120 (1): Dvina_21075 [UAC00331.1]
GH121 (1): Dvina_22425 [UAC00565.1]
GH127 (2): Dvina_22420 [UAC00564.1]; Dvina_26765 [UAC01322.1]
GH128 (1): Dvina_02555 [UAB97109.1]
GH130 (2): Dvina_00135 [UAB96698.1]; Dvina_29655 [UAC01960.1]
GH133 (3): Dvina_11455 [UAB98643.1]; Dvina_36250 [UAC02103.1]; Dvina_33610 [UAC02040.1]
GH135 (1): Dvina_03815 (fragment) [UAB97318.1]
GH140 (1): Dvina_38170 [UAB93980.1]
GH141+CBM13 (2): Dvina_24460 [UAC00926.1]; Dvina_16880 [UAB99592.1]
GH146 (1): Dvina_22450 [UAC00568.1]
GH146+CBMnc (1): Dvina_24250 [UAC00891.1]
GH154 (1): Dvina_39275 [UAB94178.1]
GH166 (1): Dvina_18000 [UAB99781.1]
GH176 (1): Dvina_21650 [UAC01804.1]
GH184 (6): Dvina_46255 [UAB95352.1]; Dvina_45855 [UAB95287.1]; Dvina_41750 [UAB94591.1]; Dvina_03070 [UAC01422.1]; Dvina_51580 [UAB96289.1]; Dvina_46635 [UAB95422.1]
GH191 (1): Dvina_17985 [UAC01733.1]
GH195+CBM32 (1): Dvina_12410 [UAB98800.1]
GHnc (9): Dvina_08220 [UAB98069.1]; Dvina_42525 [UAB94720.1]; Dvina_03850 [UAB97324.1]; Dvina_13655 [UAB99027.1]; Dvina_01575 [UAB96944.1]; Dvina_04950 [UAB97509.1]; Dvina_38745 [UAB94083.1]; Dvina_12250 [UAC01627.1]; Dvina_11450 [UAC01607.1]
GHnc+CBM13 (1): Dvina_25275 [UAC01072.1]
GHnc+CBM5 (1): Dvina_07085 [UAB97873.1]
GT1 (20): Dvina_40140 [UAB94313.1]; Dvina_05850 [UAB97649.1]; Dvina_13855 [UAB99062.1]; Dvina_38280 [UAB94000.1]; Dvina_06005 [UAB97677.1]; Dvina_42915 [UAB94789.1]; Dvina_16685 [UAB99558.1]; Dvina_07035 [UAB97865.1]; Dvina_05915 [UAB97661.1]; Dvina_05925 [UAB97662.1]; Dvina_39180 [UAB94162.1]; Dvina_05705 [UAB97636.1]; Dvina_17775 [UAB99743.1]; Dvina_32630 [UAB93033.1]; Dvina_33230 [UAB93138.1]; Dvina_31240 [UAB92791.1]; Dvina_31260 [UAB92795.1]; Dvina_31275 [UAB92798.1]; Dvina_31840 [UAB92889.1]; Dvina_31375 [UAC01995.1]
GT2 (37): Dvina_11400 [UAB98633.1]; Dvina_07485 [UAB97945.1]; Dvina_26410 [UAC01262.1]; Dvina_46960 [UAB95481.1]; Dvina_46790 [UAB95450.1]; Dvina_37795 [UAB93911.1]; Dvina_05585 [UAB97614.1]; Dvina_42330 [UAB94687.1]; Dvina_06215 [UAB97715.1]; Dvina_38275 [UAB93999.1]; Dvina_41905 [UAB94617.1]; Dvina_06225 [UAB97717.1]; Dvina_06220 [UAB97716.1]; Dvina_50210 [UAB96043.1]; Dvina_21280 [UAC00363.1]; Dvina_52390 [UAB96429.1]; Dvina_04365 [UAB97420.1]; Dvina_45905 [UAB95295.1]; Dvina_52215 [UAB96399.1]; Dvina_06195 [UAB97711.1]; Dvina_47905 [UAB95646.1]; Dvina_21875 [UAC00463.1]; Dvina_07555 [UAB97958.1]; Dvina_37805 [UAB93913.1]; Dvina_49295 [UAB95885.1]; Dvina_07535 [UAB97954.1]; Dvina_34145 [UAB93289.1]; Dvina_30990 [UAB92744.1]; Dvina_28815 [UAB92365.1]; Dvina_32100 [UAB92939.1]; Dvina_33180 [UAB93130.1]; Dvina_36920 [UAB93759.1]; Dvina_11590 [UAC01610.1]; Dvina_27750 [UAC01923.1]; Dvina_02455 [UAC01409.1]; Dvina_14005 [UAC01660.1]; Dvina_44355 [UAC02279.1]
GT2+GT2 (2): Dvina_46935 [UAB95477.1]; Dvina_34065 [UAB93276.1]
GT4 (50): Dvina_07515 [UAB97950.1]; Dvina_22205 [UAC00524.1]; Dvina_53315 [UAB96588.1]; Dvina_00140 [UAB96699.1]; Dvina_14455 [UAB99168.1]; Dvina_05575 [UAB97613.1]; Dvina_48100 [UAB95679.1]; Dvina_02400 [UAB97081.1]; Dvina_45910 (fragment) [UAB95296.1]; Dvina_02415 [UAB97084.1]; Dvina_05405 [UAB97582.1]; Dvina_20175 [UAC00169.1]; Dvina_44645 [UAB95074.1]; Dvina_46950 [UAB95479.1]; Dvina_05565 [UAB97611.1]; Dvina_21790 [UAC00446.1]; Dvina_17965 (PelF) [UAB99775.1]; Dvina_11460 [UAB98644.1]; Dvina_20150 [UAC00165.1]; Dvina_05570 [UAB97612.1]; Dvina_06030 [UAB97682.1]; Dvina_47455 [UAB95567.1]; Dvina_22255 [UAC00534.1]; Dvina_48745 [UAB95790.1]; Dvina_42390 [UAB94698.1]; Dvina_20045 (fragment) [UAC00147.1]; Dvina_22235 [UAC00530.1]; Dvina_05535 [UAB97605.1]; Dvina_22230 [UAC00529.1]; Dvina_03805 (PelF) [UAB97316.1]; Dvina_05555 [UAB97609.1]; Dvina_05560 [UAB97610.1]; Dvina_37800 [UAB93912.1]; Dvina_15940 [UAB99429.1]; Dvina_45625 [UAB95246.1]; Dvina_22225 [UAC00528.1]; Dvina_05540 [UAB97606.1]; Dvina_07545 [UAB97956.1]; Dvina_21350 [UAC00374.1]; Dvina_41360 (fragment) [UAB94525.1]; Dvina_16680 [UAB99557.1]; Dvina_28825 [UAB92367.1]; Dvina_36590 (GlgA) [UAB93709.1]; Dvina_36245 [UAB93650.1]; Dvina_28830 [UAB92368.1]; Dvina_45900 [UAC02318.1]; Dvina_48095 [UAC02356.1]; Dvina_03595 (MshA) [UAC01437.1]; Dvina_11000 [UAC01601.1]; Dvina_41575 [UAC02216.1]
GT9 (1): Dvina_28855 [UAB92373.1]
GT20 (2): Dvina_22325 [UAC00547.1]; Dvina_46685 [UAB95432.1]
GT26 (2): Dvina_49285 [UAB95883.1]; Dvina_00255 [UAB96722.1]
GT28 (1): Dvina_44140 (MurG) [UAB94993.1]
GT32 (1): Dvina_46955 [UAB95480.1]
GT35 (1): Dvina_36810 (fragment) [UAC02116.1]
GT39 (1): Dvina_04485 [UAB97439.1]
GT51 (8): Dvina_41760 [UAB94593.1]; Dvina_02875 [UAB97165.1]; Dvina_53740 [UAB96657.1]; Dvina_15130 [UAB99287.1]; Dvina_11350 [UAB98623.1]; Dvina_23395 [UAC00733.1]; Dvina_29815 [UAB92539.1]; Dvina_46715 [UAC02336.1]
GT51+CE4 (1): Dvina_26885 [UAC01345.1]
GT81 (1): Dvina_02710 [UAB97137.1]
GT87 (2): Dvina_08685 [UAB98146.1]; Dvina_53725 [UAB96655.1]
GT119 (2): Dvina_44145 [UAB94994.1]; Dvina_00285 [UAC01359.1]
GT121 (1): Dvina_05525 [UAB97603.1]
GTnc (2): Dvina_52095 (fragment) [UAB96375.1]; Dvina_22720 [UAC00614.1]
PL1 (2): Dvina_38710 [UAB94077.1]; Dvina_26670 [UAC01304.1]
PL3 (1): Dvina_32010 [UAB92921.1]
PL9 (2): Dvina_29020 [UAB92403.1]; Dvina_33210 [UAB93135.1]
PL11 (1): Dvina_26790 [UAC01327.1]
PL33 (1): Dvina_39280 [UAB94179.1]
PLnc (1): Dvina_30405 [UAB92641.1]
CE1 (1): Dvina_44900 [UAB95116.1]
CE1+CBM13 (1): Dvina_24395 [UAC01856.1]
CE1+CBM2 (3): Dvina_24385 [UAC00913.1]; Dvina_35485 [UAB93523.1]; Dvina_24060 [UAC01847.1]
CE3 (1): Dvina_15570 [UAB99367.1]
CE3+CBM13 (2): Dvina_24370 [UAC00910.1]; Dvina_40155 [UAC02182.1]
CE3+CBM2 (3): Dvina_24055 [UAC00856.1]; Dvina_40195 [UAB94323.1]; Dvina_05670 [UAC01494.1]
CE3+CBM42 (1): Dvina_40525 [UAB94378.1]
CE4 (9): Dvina_39195 [UAB94165.1]; Dvina_28575 [UAB92325.1]; Dvina_33175 [UAB93129.1]; Dvina_31615 [UAB92849.1]; Dvina_31105 [UAB92766.1]; Dvina_29530 [UAB92489.1]; Dvina_27115 [UAB92065.1]; Dvina_34825 [UAC02068.1]; Dvina_53045 [UAC02449.1]
CE4+CBM13 (1): Dvina_19070 [UAB99967.1]
CE4+CBM2 (1): Dvina_33355 [UAB93161.1]
CE4+GT2 (1): Dvina_17250 [UAB99658.1]
CE5 (2): Dvina_16605 [UAB99544.1]; Dvina_14355 [UAB99149.1]
CE7 (2): Dvina_25095 [UAC01040.1]; Dvina_35415 [UAB93511.1]
CE8 (2): Dvina_16300 [UAB99489.1]; Dvina_34480 [UAB93345.1]
CE9 (1): Dvina_02660 (NagA) [UAB97128.1]
CE12 (1): Dvina_23040 [UAC00671.1]
CE14 (2): Dvina_48990 (McA) [UAB95831.1]; Dvina_05170 (MshB) [UAB97547.1]
CE15+CBM2 (1): Dvina_46060 [UAB95323.1]
CEnc (1): Dvina_25910 [UAC01180.1]
CEnc+CBM13 (1): Dvina_24455 [UAC00925.1]
CEnc+CBM2 (2): Dvina_24295 [UAC00899.1]; Dvina_30590 [UAB92674.1]
AA10 (1): Dvina_24170 [UAC00877.1]
AA10+CBM12 (2): Dvina_08030 [UAB98040.1]; Dvina_12985 [UAB98907.1]
AA10+CBM2 (3): Dvina_13525 [UAB99002.1]; Dvina_35075 [UAB93452.1]; Dvina_34635 [UAC02065.1]
CBM2 (16): Dvina_03300 [UAB97234.1]; Dvina_11465 (fragment) [UAB98645.1]; Dvina_50060 [UAB96019.1]; Dvina_14360 [UAB99150.1]; Dvina_19100 [UAB99973.1]; Dvina_49175 [UAB95863.1]; Dvina_24375 [UAC00911.1]; Dvina_45375 [UAB95202.1]; Dvina_26115 [UAC01214.1]; Dvina_19595 [UAC00064.1]; Dvina_48410 [UAB95731.1]; Dvina_25460 [UAC01106.1]; Dvina_30420 [UAB92644.1]; Dvina_32385 [UAB92989.1]; Dvina_29515 [UAB92486.1]; Dvina_32390 (fragment) [UAC02012.1]
CBM2+CBM32+GH26 (1): Dvina_17955 [UAB99773.1]
CBM2+CE12 (1): Dvina_23105 [UAC01832.1]
CBM2+CE2 (1): Dvina_28975 [UAB92396.1]
CBM2+GH12 (1): Dvina_37235 (fragment) [UAB93813.1]
CBM2+GH18 (2): Dvina_45975 [UAB95308.1]; Dvina_50705 [UAB96134.1]
CBM2+GH26 (1): Dvina_19630 [UAC00071.1]
CBM2+GH43 (1): Dvina_32460 [UAB93003.1]
CBM2+GH43+CBM91 (1): Dvina_19200 [UAB99990.1]
CBM2+GH5 (3): Dvina_12580 [UAB98830.1]; Dvina_15965 [UAB99434.1]; Dvina_29445 [UAB92472.1]
CBM2+GH54 (3): Dvina_41115 [UAB94483.1]; Dvina_24470 [UAC00928.1]; Dvina_32395 [UAB92990.1]
CBM2+GH6 (2): Dvina_11145 [UAB98586.1]; Dvina_22330 [UAC00548.1]
CBM2+GH62 (2): Dvina_19075 [UAB99968.1]; Dvina_29395 [UAB92463.1]
CBM2+PL11 (1): Dvina_34195 [UAC02056.1]
CBM4+GH9+CBM2 (1): Dvina_50545 [UAB96104.1]
CBM5+CBM12+GH19 (1): Dvina_52745 [UAB96490.1]
CBM5+CBM5 (1): Dvina_28525 [UAB92316.1]
CBM6 (5): Dvina_21340 [UAC00373.1]; Dvina_50400 [UAB96077.1]; Dvina_32810 [UAB93065.1]; Dvina_15455 [UAC01684.1]; Dvina_23340 [UAC01836.1]
CBM6+CBM13 (2): Dvina_03835 [UAB97321.1]; Dvina_03830 [UAC01447.1]
CBM12+GH18 (2): Dvina_47505 [UAB95575.1]; Dvina_48785 [UAB95798.1]
CBM13 (17): Dvina_16275 [UAB99485.1]; Dvina_17720 [UAB99734.1]; Dvina_15665 [UAB99379.1]; Dvina_24530 [UAC00940.1]; Dvina_02575 [UAB97113.1]; Dvina_16260 [UAB99482.1]; Dvina_46600 [UAB95415.1]; Dvina_21415 [UAC00383.1]; Dvina_24070 [UAC00858.1]; Dvina_20660 [UAC00260.1]; Dvina_41470 [UAB94543.1]; Dvina_32185 [UAB92954.1]; Dvina_30540 [UAB92666.1]; Dvina_28245 [UAB92264.1]; Dvina_36060 [UAB93620.1]; Dvina_46830 [UAC02337.1]; Dvina_34190 [UAC02055.1]
CBM13+CBM13 (1): Dvina_31540 [UAB92835.1]
CBM13+CBM13+CBM13 (1): Dvina_45965 [UAB95306.1]
CBM13+CE8 (1): Dvina_05945 [UAB97666.1]
CBM13+GH128 (1): Dvina_14685 [UAB99208.1]
CBM13+GH18 (1): Dvina_13435 [UAB98986.1]
CBM13+GH19 (1): Dvina_01925 [UAB96994.1]
CBM13+GH39 (1): Dvina_32370 [UAC02011.1]
CBM13+GH43 (1): Dvina_38965 [UAB94121.1]
CBM13+GH43+CBM91 (1): Dvina_24435 [UAC00921.1]
CBM13+GH54 (3): Dvina_37450 [UAB93849.1]; Dvina_24355 [UAC01854.1]; Dvina_17715 [UAC01728.1]
CBM13+GH55 (3): Dvina_37490 [UAB93856.1]; Dvina_39650 [UAB94228.1]; Dvina_13445 [UAC01647.1]
CBM13+GH62 (1): Dvina_24440 [UAC00922.1]
CBM13+PL1 (1): Dvina_33205 [UAB93134.1]
CBM13+PL3 (1): Dvina_02175 [UAB97042.1]
CBM13+PL7 (1): Dvina_33970 [UAB93261.1]
CBM16 (1): Dvina_30795 [UAB92706.1]
CBM16+CBM16 (1): Dvina_39975 [UAB94282.1]
CBM16+GH165 (1): Dvina_46085 [UAB95326.1]
CBM16+GH18 (2): Dvina_47725 [UAB95617.1]; Dvina_36050 [UAC02098.1]
CBM32 (7): Dvina_20840 [UAC00292.1]; Dvina_21690 [UAC00431.1]; Dvina_11675 [UAB98677.1]; Dvina_21275 [UAC00362.1]; Dvina_30980 [UAB92742.1]; Dvina_34200 [UAB93298.1]; Dvina_45950 [UAC02319.1]
CBM32+CBM32 (1): Dvina_40255 [UAB94333.1]
CBM32+CBM32+CBM32+GH16 (1): Dvina_39690 [UAC02172.1]
CBM32+CBM32+CBM32+GH87 (1): Dvina_13590 [UAB99015.1]
CBM32+CBM32+GH16+GH158+CBM32 (1): Dvina_34355 [UAC02058.1]
CBM32+CBM32+GH55 (1): Dvina_40615 [UAB94396.1]
CBM32+CBM32+GH64 (1): Dvina_34095 [UAB93281.1]
CBM32+CBM32+GH87 (1): Dvina_20585 [UAC00245.1]
CBM32+GH46 (3): Dvina_29635 [UAB92508.1]; Dvina_33695 [UAC02041.1]; Dvina_42880 [UAC02242.1]
CBM32+GH55 (1): Dvina_30300 [UAB92621.1]
CBM35 (1): Dvina_20845 [UAC00293.1]
CBM35+CBM13 (1): Dvina_30630 [UAC01982.1]
CBM35+CBM35+CBM35+GH87 (1): Dvina_28680 [UAB92345.1]
CBM35+GH31+CBM13+CBM13+CBM13 (1): Dvina_26245 [UAC01233.1]
CBM35+GH87 (1): Dvina_52520 [UAB96451.1]
CBM42 (2): Dvina_24345 [UAC01852.1]; Dvina_41110 [UAC02202.1]
CBM48+GH13 (4): Dvina_22140 (GlgX) [UAC00512.1]; Dvina_36615 (GlgB) [UAB93713.1]; Dvina_36255 (GlgX) [UAB93651.1]; Dvina_36265 (TreZ) [UAB93653.1]
CBM50 (3): Dvina_08965 [UAB98196.1]; Dvina_51420 [UAB96258.1]; Dvina_33785 [UAB93227.1]
CBM66+PL3 (1): Dvina_40040 [UAB94294.1]
CBM66+PL9 (1): Dvina_21995 [UAC00484.1]
CBM67+CBM67+GH78 (1): Dvina_50145 [UAB96034.1]
CBM67+GH78 (1): Dvina_17700 [UAB99732.1]
CBM92 (1): Dvina_27050 [UAB92055.1]
CBM108 (2): Dvina_26725 [UAC01315.1]; Dvina_30675 [UAC01984.1]
CBMnc (4): Dvina_11210 [UAB98598.1]; Dvina_23350 [UAC00726.1]; Dvina_15460 [UAB99348.1]; Dvina_43280 [UAC02252.1]
CBMnc+GH26 (1): Dvina_46765 [UAB95445.1]
CBMnc+GH39 (1): Dvina_24340 [UAC00907.1]